Carbohydrate-active enzymes of one genome, by CAZy family (locus or protein name [GenBank protein]).
Glycoside Hydrolases (GH) in 14 proteins; GlycosylTransferases (GT) in 31 proteins; Polysaccharide Lyases (PL) in 1 proteins; Carbohydrate Esterases (CE) in 2 proteins; Carbohydrate-Binding Modules (CBM) in 9 proteins

GH3
  R5O00_03650 [XKW27843.1]
GH5
  R5O00_00430 [XKW27220.1]
GH18+CBM5+CBM73+GH18
  R5O00_01880 [XKW27496.1]
GH23
  R5O00_14030 [XKW26862.1]
GH23+CBM50+CBM50
  R5O00_08000 [XKW25711.1]
  R5O00_08000 [XKW25711.1]
GH33+GH33
  R5O00_11235 [XKW26330.1]
GH73+CBM50
  R5O00_05650 [XKW28228.1]
GH99
  R5O00_02545 [XKW27627.1]
GH104
  R5O00_15345 [XKW27097.1]
GH113
  R5O00_10240 [XKW26136.1]
GH114
  R5O00_03670 [XKW27847.1]
  R5O00_13945 [XKW26848.1]
GH166
  R5O00_06655 [XKW28414.1]
GH171
  R5O00_00950 [XKW27320.1]
GT2
  R5O00_09875 [XKW26065.1]
  R5O00_10215 [XKW26131.1]
  R5O00_09185 [XKW25932.1]
  R5O00_09220 [XKW25939.1]
  R5O00_01865 [XKW27493.1]
  R5O00_00145 [XKW27164.1]
  R5O00_05080 [XKW28117.1]
  R5O00_00445 [XKW27223.1]
  R5O00_13880 [XKW26835.1]
  R5O00_10210 [XKW26130.1]
  R5O00_13880 [XKW26835.1]
  R5O00_10210 [XKW26130.1]
GT2+GT2
  R5O00_01495 [XKW27422.1]
GT4
  R5O00_09195 [XKW25934.1]
  R5O00_13095 [XKW26686.1]
  R5O00_09205 [XKW25936.1]
  R5O00_03595 [XKW27832.1]
  R5O00_10045 [XKW26097.1]
  R5O00_06645 (PelF) [XKW28412.1]
  R5O00_03600 [XKW27833.1]
  R5O00_05075 [XKW28116.1]
  R5O00_01560 (BshA) [XKW27435.1]
GT5
  R5O00_07820 (fragment) [XKW25676.1]
GT19
  R5O00_11745 (LpxB) [XKW26429.1]
GT28
  R5O00_06570 (MurG) [XKW28398.1]
  R5O00_06570 (MurG) [XKW28398.1]
GT30
  R5O00_07670 [XKW28603.1]
  R5O00_07670 [XKW28603.1]
GT51
  R5O00_07980 [XKW25707.1]
  R5O00_00485 (PbpC) [XKW27231.1]
GT119
  R5O00_06575 [XKW28399.1]
  R5O00_06310 (RodA) [XKW28356.1]
GTnc
  R5O00_00980 [XKW27325.1]
  R5O00_05540 [XKW28208.1]
  R5O00_00425 [XKW27219.1]
PL8
  R5O00_14590 [XKW26962.1]
CE11
  R5O00_01745 [XKW27471.1]
CE14
  R5O00_14395 (Bshb1) [XKW26924.1]
  R5O00_14395 (Bshb1) [XKW26924.1]
CBM5
  R5O00_00570 [XKW27248.1]
CBM32+CBM32
  R5O00_08435 [XKW25794.1]
CBM50
  R5O00_09760 (LysM) [XKW26042.1]
  R5O00_10315 [XKW26151.1]
CBM50+CBM50
  R5O00_01885 [XKW27497.1]
  R5O00_01885 [XKW27497.1]

This is Tenacibaculum maritimum CCCM 014.